Pathway: Nucleotide excision repair - Nitratireductor kimnyeongensis
KEGG pathway nki03420
Organism: Nitratireductor kimnyeongensis (Prokaryotes > Bacteria > Alphaproteobacteria > Nitratireductor)
Derived from the reference map by orthology, which does not show that the pathway is active here.
Only part of this genome's gene assignments is listed here.
Class: Genetic Information Processing > Replication and repair

Genes
* ligA (KW403_01765): DNA ligase (NAD+) [K01972; EC 6.5.1.2]
* polA (KW403_07950): DNA polymerase I [K02335; EC 2.7.7.7]
* uvrA (KW403_17105): excinuclease ABC subunit A [K03701]
* uvrB (KW403_02585): excinuclease ABC subunit B [K03702]
* uvrC (KW403_15375): excinuclease ABC subunit C [K03703]
* mfd (KW403_17620): transcription-repair coupling factor (superfamily II helicase) [K03723; EC 5.6.2.4]
